Organism: Oryza sativa Japonica Group
Source: MapMan bin assignment (MapMan store resource 541)

Genes assigned to this bin (1):
- LOC4328958 (U1 small nuclear ribonucleoprotein C-1)

MapMan bin: RNA processing > pre-RNA splicing > U2-type-intron-specific major spliceosome > U1 small nuclear ribonucleoprotein particle (snRNP) > protein factor (U1C)
Identifier: 16.1.1.1.3
Parent bin: RNA processing > pre-RNA splicing > U2-type-intron-specific major spliceosome > U1 small nuclear ribonucleoprotein particle (snRNP)
